Organism: Brucella oryzae. Proteins placed by automatic annotation (unreviewed entries).

Member: preQ1 synthase (EC 1.7.1.13). Genes: queF (C3731_14655, A0A2S7IY65)
  7-aminomethyl-7-carbaguanine + 2 NADP(+) = 7-cyano-7-carbaguanine + 2 NADPH + 3 H(+) [RHEA:13409]
Member: tRNA-guanosine(34) preQ1 transglycosylase (EC 2.4.2.29). Genes: tgt (C3731_13825, A0A2S7IXQ0)
  7-aminomethyl-7-carbaguanine + guanosine(34) in tRNA = 7-aminomethyl-7-carbaguanosine(34) in tRNA + guanine [RHEA:24104]
Member: S-adenosylmethionine:tRNA ribosyltransferase-isomerase (EC 2.4.99.17). Genes: queA (C3731_13820, A0A2S7IXR3)
  7-aminomethyl-7-carbaguanosine(34) in tRNA + S-adenosyl-L-methionine = epoxyqueuosine(34) in tRNA + adenine + L-methionine + 2 H(+) [RHEA:32155]
Member: epoxyqueuosine reductase (EC 1.17.99.6). Genes: queG (C3731_11110, A0A2S7IZR2)
  epoxyqueuosine(34) in tRNA + AH2 = queuosine(34) in tRNA + A + H2O [RHEA:32159]

Pathway: tRNA-queuosine biosynthesis (trna modification) in Brucella oryzae.
